EMBL GEMs Chromohalobacter salexigens DSM 3043: Purine metabolism
Organism: Chromohalobacter salexigens DSM 3043
3 reactions and 3 genes.
The model file names no subsystems; reactions are grouped by the subsystem or pathway that their identifiers have in BiGG, VMH, KEGG or MetaCyc, so a group may be only a fragment of its pathway.

1. AICART2, EC 6.3.4.23
   5-Amino-1-(5-Phospho-D-ribosyl)imidazole-4-carboxamide + ATP + Formate => ADP + 5-Formamido-1-(5-phospho-D-ribosyl)imidazole-4-carboxamide + Phosphate  (cytosol)

2. Allantoin transport in via proton symport
   Allantoin [extracellular space] + H+ [extracellular space] <=> Allantoin [cytosol] + H+ [cytosol]
   Genes: CSAL_RS00390 [WP_011505385_1] or CSAL_RS00395 [WP_011505386_1]

3. Gnnuc, EC 3.2.2.8
   Guanosine + H2O => Guanine + D-Ribose  (cytosol)
   Genes: CSAL_RS09345 [WP_011507138_1]

Genes: CSAL_RS00390, CSAL_RS00395, CSAL_RS09345